CTP biosynthesis via de novo pathway in Collinsella tanakaei YIT 12063

Class: Pyrimidine metabolism. Proteins placed by automatic annotation (unreviewed entries).

Sub-pathway: UDP from UMP (UMPK route)
Step 1 of 1: UMP kinase (EC 2.7.4.22). Genes: pyrH (HMPREF9452_00215, G1WFV2)
  UMP + ATP = UDP + ADP [RHEA:24400]

Sub-pathway: CTP from UDP
Step 2 of 2: CTP synthase (glutamine hydrolyzing) (EC 6.3.4.2). Genes: pyrG (HMPREF9452_00602, G1WGY9)
  UTP + L-glutamine + ATP + H2O = CTP + L-glutamate + ADP + phosphate + 2 H(+) [RHEA:26426]
  L-glutamine + H2O = L-glutamate + NH4(+) [RHEA:15889]
  UTP + NH4(+) + ATP = CTP + ADP + phosphate + 2 H(+) [RHEA:16597]
